Fatty acid beta-oxidation in Geoglobus ahangari

Class: Lipid metabolism. Proteins placed by automatic annotation (unreviewed entries).

Other members. Genes: GAH_01602 (A0A0F7IEM0), GAH_00487 (A0A0F7IEX9)
